Organism: Streptomyces bauhiniae. Proteins placed by automatic annotation (unreviewed entries).

Member: coproporphyrinogen III oxidase (coproporphyrin-forming) (EC 1.3.3.15). Genes: hemG (E5083_15705, A0A4Z1D3N5)
  coproporphyrinogen III + 3 O2 = coproporphyrin III + 3 H2O2 [RHEA:43436]
Member: coproporphyrin ferrochelatase (EC 4.99.1.9). Genes: cpfC (E5083_16385, A0A4Z1D5G0)
  Fe-coproporphyrin III + 2 H(+) = coproporphyrin III + Fe(2+) [RHEA:49572]

Pathway: protoheme biosynthesis (porphyrin-containing compound metabolism) in Streptomyces bauhiniae.
